Lipopolysaccharide biosynthesis - Ectothiorhodospira haloalkaliphila
KEGG pathway hhc00540
Organism: Ectothiorhodospira haloalkaliphila (Prokaryotes > Bacteria > other Gammaproteobacteria > Ectothiorhodospira)
Genes are placed on KEGG's reference pathway by orthology. The organism may not use every step.
Only part of this genome's gene assignments is listed here.
Class: Metabolism > Glycan biosynthesis and metabolism

KDO2-lipid A biosynthesis, Raetz pathway, LpxL-LpxM type (module M00060, partly present)
Step 1: UDP-N-acetyl-alpha-D-glucosamine => UDP-3-O-(3-hydroxytetradecanoyl)-N-acetylglucosamine. (3R)-3-Hydroxytetradecanoyl-[acyl-carrier protein] + UDP-N-acetyl-alpha-D-glucosamine <=> Acyl-carrier protein + UDP-3-O-(3-hydroxytetradecanoyl)-N-acetylglucosamine (R04567, EC 2.3.1.129). Catalysed by UDP-N-acetylglucosamine acyltransferase: M911_05385.
Step 2: UDP-3-O-(3-hydroxytetradecanoyl)-N-acetylglucosamine => UDP-3-O-(3-hydroxytetradecanoyl)-D-glucosamine. UDP-3-O-(3-hydroxytetradecanoyl)-N-acetylglucosamine + H2O <=> UDP-3-O-(3-hydroxytetradecanoyl)-D-glucosamine + Acetate (R04587, EC 3.5.1.108). Catalysed by UDP-3-O-[3-hydroxymyristoyl] N-acetylglucosamine deacetylase: M911_02730.
Step 3: UDP-3-O-(3-hydroxytetradecanoyl)-D-glucosamine => UDP-2,3-bis(3-hydroxytetradecanoyl)glucosamine. UDP-3-O-(3-hydroxytetradecanoyl)-D-glucosamine + (3R)-3-Hydroxytetradecanoyl-[acyl-carrier protein] <=> UDP-2,3-bis(3-hydroxytetradecanoyl)glucosamine + Acyl-carrier protein (R04550, EC 2.3.1.191). Catalysed by UDP-3-O-[3-hydroxymyristoyl] glucosamine N-acyltransferase: M911_05375.
Step 4: UDP-2,3-bis(3-hydroxytetradecanoyl)glucosamine => Lipid X. UDP-2,3-bis(3-hydroxytetradecanoyl)glucosamine + H2O <=> UMP + Lipid X (R04549, EC 3.6.1.54). Catalysed by UDP-2,3-diacylglucosamine hydrolase: M911_03855.
Step 5: UDP-2,3-bis(3-hydroxytetradecanoyl)glucosamine + Lipid X => Lipid A disaccharide. UDP-2,3-bis(3-hydroxytetradecanoyl)glucosamine + Lipid X <=> UDP + Lipid A disaccharide (R04606, EC 2.4.1.182). Catalysed by lipid-A-disaccharide synthase: M911_05410.
Step 6: Lipid A disaccharide => 2,3,2'3'-Tetrakis(3-hydroxytetradecanoyl)-D-glucosaminyl-1,6-beta-D-glucosamine 1,4'-bisphosphate. ATP + Lipid A disaccharide <=> ADP + 2,3,2'3'-Tetrakis(3-hydroxytetradecanoyl)-D-glucosaminyl-1,6-beta-D-glucosamine 1,4'-bisphosphate (R04657, EC 2.7.1.130). Catalysed by tetraacyldisaccharide 4'-kinase: M911_06635.
Step 7: 2,3,2'3'-Tetrakis(3-hydroxytetradecanoyl)-D-glucosaminyl-1,6-beta-D-glucosamine 1,4'-bisphosphate => 3-Deoxy-D-manno-octulosonyl-lipid IV(A). Reaction R04658.
Step 8: 3-Deoxy-D-manno-octulosonyl-lipid IV(A) => KDO2-lipid IVA. Reaction R05074.
Step 9: KDO2-lipid IVA => Lauroyl-KDO2-lipid IV(A). Dodecanoyl-[acyl-carrier protein] + KDO2-lipid IVA <=> Lauroyl-KDO2-lipid IV(A) + Acyl-carrier protein (R05146, EC 2.3.1.241). Catalysed by Kdo2-lipid IVA lauroyltransferase/acyltransferase: M911_01150, M911_01720, M911_16425.
Step 10: Lauroyl-KDO2-lipid IV(A) => KDO2-lipid A. Reaction R05075.

Further reactions
* Octadecanoyl-[acyl-carrier protein] + H. pylori KDO2-lipid IVA <=> Stearoyl-KDO2-lipid IVA + Acyl-carrier protein (R12193, EC 2.3.1.-). Catalysed by Kdo2-lipid IVA lauroyltransferase/acyltransferase: M911_01150, M911_01720, M911_16425.

Other genes on the map
* M911_01710: lipopolysaccharide heptosyltransferase [K02841; EC 2.4.99.23]
